L-arginine biosynthesis in Desulfoprunum benzoelyticum

Class: Amino-acid biosynthesis. Proteins placed by automatic annotation (unreviewed entries).

Sub-pathway: N(2)-acetyl-L-ornithine from L-glutamate
Step 1 of 4: amino-acid N-acetyltransferase (EC 2.3.1.1); glutamate N-acetyltransferase (EC 2.3.1.35). Genes: argJ (HNQ81_002526, A0A840UVC3)
  L-glutamate + acetyl-CoA = N-acetyl-L-glutamate + CoA + H(+) [RHEA:24292]
  N(2)-acetyl-L-ornithine + L-glutamate = N-acetyl-L-glutamate + L-ornithine [RHEA:15349]
Step 2 of 4: acetylglutamate kinase (EC 2.7.2.8). Genes: argB (HNQ81_002367, A0A840V6H6)
  N-acetyl-L-glutamate + ATP = N-acetyl-L-glutamyl 5-phosphate + ADP [RHEA:14629]
Step 3 of 4: N-acetyl-gamma-glutamyl-phosphate reductase (EC 1.2.1.38). Genes: argC (HNQ81_003253, A0A840V3X3)
  N-acetyl-L-glutamate 5-semialdehyde + phosphate + NADP(+) = N-acetyl-L-glutamyl 5-phosphate + NADPH + H(+) [RHEA:21588]
Step 4 of 4: acetylornithine transaminase (EC 2.6.1.11). Genes: argD (HNQ81_002366, A0A840V431)
  N(2)-acetyl-L-ornithine + 2-oxoglutarate = N-acetyl-L-glutamate 5-semialdehyde + L-glutamate [RHEA:18049]

Sub-pathway: carbamoyl phosphate from bicarbonate
Step 1 of 1: carbamoyl-phosphate synthase (glutamine-hydrolyzing) (EC 6.3.5.5). Genes: carA (HNQ81_002906, A0A840UTZ4)
  hydrogencarbonate + L-glutamine + 2 ATP + H2O = carbamoyl phosphate + L-glutamate + 2 ADP + phosphate + 2 H(+) [RHEA:18633]
  L-glutamine + H2O = L-glutamate + NH4(+) [RHEA:15889]
Step 1 of 1: carbamoyl-phosphate synthase (glutamine-hydrolyzing) (EC 6.3.5.5); carbamoyl-phosphate synthase (ammonia) (EC 6.3.4.16). Genes: carB (HNQ81_001603, A0A840UWR7), carB (HNQ81_002905, A0A840V0E1)
  hydrogencarbonate + L-glutamine + 2 ATP + H2O = carbamoyl phosphate + L-glutamate + 2 ADP + phosphate + 2 H(+) [RHEA:18633]
  hydrogencarbonate + NH4(+) + 2 ATP = carbamoyl phosphate + 2 ADP + phosphate + 2 H(+) [RHEA:18029]

Sub-pathway: L-arginine from L-ornithine and carbamoyl phosphate
Step 2 of 3: argininosuccinate synthase (EC 6.3.4.5). Genes: argG (HNQ81_002364, A0A840V189)
  L-citrulline + L-aspartate + ATP = 2-(N(omega)-L-arginino)succinate + AMP + diphosphate + H(+) [RHEA:10932]
Step 3 of 3: argininosuccinate lyase (EC 4.3.2.1). Genes: argH (HNQ81_002363, A0A840UQX8)
  2-(N(omega)-L-arginino)succinate = fumarate + L-arginine [RHEA:24020]
